Lipid IV(A) biosynthesis in Oricola thermophila

Class: Glycolipid biosynthesis. Proteins placed by automatic annotation (unreviewed entries).

Sub-pathway: lipid IV(A) from (3R)-3-hydroxytetradecanoyl-[acyl-carrier-protein] and UDP-N-acetyl-alpha-D-glucosamine
Step 1 of 6: acyl-[acyl-carrier-protein]--UDP-N-acetylglucosamine O-acyltransferase (EC 2.3.1.129). Genes: lpxA (HTY61_06380, A0A6N1VBP6)
  a (3R)-hydroxyacyl-[ACP] + UDP-N-acetyl-alpha-D-glucosamine = a UDP-3-O-[(3R)-3-hydroxyacyl]-N-acetyl-alpha-D-glucosamine + holo-[ACP] [RHEA:67812]
Step 2 of 6: UDP-3-O-acyl-N-acetylglucosamine deacetylase (EC 3.5.1.108). Genes: lpxC (HTY61_01380, A0A6N1V8C0)
  a UDP-3-O-[(3R)-3-hydroxyacyl]-N-acetyl-alpha-D-glucosamine + H2O = a UDP-3-O-[(3R)-3-hydroxyacyl]-alpha-D-glucosamine + acetate [RHEA:67816]
Step 6 of 6: tetraacyldisaccharide 4'-kinase (EC 2.7.1.130). Genes: lpxK (HTY61_12420, A0A6N1VIM0)
  a lipid A disaccharide + ATP = a lipid IVA + ADP + H(+) [RHEA:67840]
